A KEGG organism pathway
Organism: Oecophyllibacter saccharovorans (Prokaryotes > Bacteria > Alphaproteobacteria > Oecophyllibacter)
Projected from a reference pathway through KEGG orthologs, so not all of it need apply to this organism.
Only part of this genome's gene assignments is listed here.

[Reactions]
Propanoyl-CoA <=> Propionyladenylate. Propionyladenylate + CoA <=> AMP + Propanoyl-CoA (R00926, EC 6.2.1.1). Catalysed by acetyl-CoA synthetase: acs (E3E11_02475).
Propionyladenylate <=> Propanoate. ATP + Propanoate <=> Diphosphate + Propionyladenylate (R01354, EC 6.2.1.1). Catalysed by acetyl-CoA synthetase: acs.
Enzyme N6-(dihydrolipoyl)lysine => Enzyme N6-(lipoyl)lysine. Enzyme N6-(dihydrolipoyl)lysine + NAD+ <=> Enzyme N6-(lipoyl)lysine + NADH + H+ (R07618, EC 1.8.1.4). Catalysed by dihydrolipoyl dehydrogenase: lpdA (E3E11_07910).
Acetyl-CoA => Malonyl-CoA. ATP + Acetyl-CoA + HCO3- <=> ADP + Orthophosphate + Malonyl-CoA (R00742, EC 6.4.1.2). Catalysed by acetyl-CoA carboxylase, biotin carboxylase subunit: accC (E3E11_05875); acetyl-CoA carboxylase carboxyl transferase subunit alpha: E3E11_07050; acetyl-CoA carboxylase carboxyl transferase subunit beta: E3E11_02710.
Hydroxyacetone => Propane-1,2-diol. Propane-1,2-diol + NAD+ <=> Hydroxyacetone + NADH + H+ (R10717, EC 1.1.1.6). Catalysed by glycerol dehydrogenase: E3E11_06475.
(S)-Lactaldehyde <=> Methylglyoxal. (S)-Lactaldehyde + NAD+ <=> Methylglyoxal + NADH + H+ (R10715, EC 1.1.1.6). Catalysed by glycerol dehydrogenase: E3E11_06475.

This pathway is Propanoate metabolism - Oecophyllibacter saccharovorans.
KEGG pathway neh00640
Class: Metabolism > Carbohydrate metabolism
